1,6-anhydro-N-acetylmuramate degradation in Phytopseudomonas daroniae

Class: Amino-sugar metabolism. Proteins placed by automatic annotation (unreviewed entries).

Member: anhydro-N-acetylmuramic acid kinase (EC 2.7.1.170). Genes: anmK (DNK06_16315, A0A4Q9QJD5)
  1,6-anhydro-N-acetyl-beta-muramate + ATP + H2O = N-acetyl-D-muramate 6-phosphate + ADP + H(+) [RHEA:24952]
